Organism: Caenispirillum bisanense. Proteins placed by automatic annotation (unreviewed entries).

Sub-pathway: ADP-L-glycero-beta-D-manno-heptose from D-glycero-beta-D-manno-heptose 7-phosphate
Step 1 of 4: D-glycero-beta-D-manno-heptose-7-phosphate kinase (EC 2.7.1.167); D-glycero-beta-D-manno-heptose 1-phosphate adenylyltransferase (EC 2.7.7.70). Genes: hldE (SAMN05421508_11010, A0A286GWF8)
  D-glycero-beta-D-manno-heptose 7-phosphate + ATP = D-glycero-beta-D-manno-heptose 1,7-bisphosphate + ADP + H(+) [RHEA:27473]
  D-glycero-beta-D-manno-heptose 1-phosphate + ATP + H(+) = ADP-D-glycero-beta-D-manno-heptose + diphosphate [RHEA:27465]
Step 4 of 4: ADP-glyceromanno-heptose 6-epimerase (EC 5.1.3.20). Genes: hldD (SAMN05421508_104235, A0A286GIS8)
  ADP-D-glycero-beta-D-manno-heptose = ADP-L-glycero-beta-D-manno-heptose [RHEA:17577]

Pathway: ADP-L-glycero-beta-D-manno-heptose biosynthesis (nucleotide-sugar biosynthesis) in Caenispirillum bisanense.
